MapMan bin: Protein biosynthesis > organelle machinery > translation elongation > elongation factor (EF-Tu)
Species: Solanum tuberosum
Database: MapMan bin assignment (PLAZA 5.0)
Identifier: 17.7.4.1
Parent bin: Protein biosynthesis > organelle machinery > translation elongation

Genes assigned to this bin (4):
- LOC102602312 (elongation factor Tu, mitochondrial)
- LOC102584165 (elongation factor TuB, chloroplastic)
- LOC102585459 (elongation factor TuA, chloroplastic)
- LOC102580988 (elongation factor Tu, mitochondrial-like)
